nonaprenyl diphosphate biosynthesis I

Organism: Corchorus capsularis
Source: CcapsularisCyc enzyme list, placed on PMN pathways by enzyme name (computationally predicted pathway/genome database)

Identifier: PWY-5805
Synonyms: solanesyl diphosphate biosynthesis; solanesyl pyrophosphate biosynthesis
Pathway class: All-trans Polyprenyl Diphosphate Biosynthesis
Part of: superpathway of plastoquinol biosynthesis
Linked pathways: all-trans-nonaprenyl diphosphate -> demethylmenaquinol-9 biosynthesis; all-trans-nonaprenyl diphosphate -> demethylmenaquinol-9 biosynthesis
Evidence in the reference record: experimental

Summary (from the reference record of this pathway):
Summary from MetaCyc: Isoprenoids are among the most diverse and widely distributed natural compounds. They include both essential products (sterols, quinones, prenylated proteins, chlorophylls) and secondary metabolites (plant terpenoids and hormones) [PMID 15024605]. In this pathway geranyl diphosphate and multiple units of isopentenyl diphosphate (IPP) undergo a series of polymerizations to form a polyisoprenoid chain of nine units, known as all-trans-nonaprenyl diphosphate or solanesyl diphosphate. The sequential addition of isoprenyl units to geranyl diphosphate is performed by polyprenyl diphosphate synthase enzymes such as the Rhodobacter capsulatus enzyme solanesyl diphosphate synthase. Isoprenoid units are added to a maximal length that is determined by the specific enzyme. Most organisms generate polyprenyl chains of predominantly one length. Once completed, the polyprenyl chain is incorporated into other molecules, such as quinones. On the other hand, the enzyme that attaches the polyprenyl chain to the quinone precursor molecule does not have a preference towards a particular length. Thus, the length of the polyprenyl chain in the mature quinone molecule is determined by the predominant polyprenyl diphosphate synthase enzyme of the organism. Quinones with nine isoprenyl units in the side chains are very common. They are the predominant form of plastoquinones, found in green plants and cyanobacteria, and are the major quinones in some large Gram-negative and Gram-positive genera, including the Pseudomonads and the Streptococci. For a review detailing the distribution of polyprenyl chain length in different bacteria, see [PMID 7022156]. Nine-isoprenyl quinones are also found in many animals, including the rat.

Steps:
1. geranyl diphosphate + 7 3-methylbut-3-en-1-yl diphosphate => all-trans-nonaprenyl diphosphate + 7 diphosphate (EC 2.5.1.84; TRANS-OCTAPRENYLTRANSTRANSFERASE-RXN)
   enzyme: solanesyl diphosphate synthase, encoded by CCACVL1_16562

Genes (1): CCACVL1_16562
